# Lipopolysaccharide biosynthesis - Cupriavidus sp. USMAHM13
KEGG pathway ccup00540
Organism: Cupriavidus sp. USMAHM13 (Prokaryotes > Bacteria > Betaproteobacteria > Cupriavidus)
Genes are placed on KEGG's reference pathway by orthology. The organism may not use every step.
Class: Metabolism > Glycan biosynthesis and metabolism

[KDO2-lipid A biosynthesis, Raetz pathway, LpxL-LpxM type (module M00060, partly present)]
1. UDP-N-acetyl-alpha-D-glucosamine => UDP-3-O-(3-hydroxytetradecanoyl)-N-acetylglucosamine. (3R)-3-Hydroxytetradecanoyl-[acyl-carrier protein] + UDP-N-acetyl-alpha-D-glucosamine <=> Acyl-carrier protein + UDP-3-O-(3-hydroxytetradecanoyl)-N-acetylglucosamine (R04567, EC 2.3.1.129). Catalysed by UDP-N-acetylglucosamine acyltransferase: BKK81_09795.
2. UDP-3-O-(3-hydroxytetradecanoyl)-N-acetylglucosamine => UDP-3-O-(3-hydroxytetradecanoyl)-D-glucosamine. UDP-3-O-(3-hydroxytetradecanoyl)-N-acetylglucosamine + H2O <=> UDP-3-O-(3-hydroxytetradecanoyl)-D-glucosamine + Acetate (R04587, EC 3.5.1.108). Catalysed by UDP-3-O-[3-hydroxymyristoyl] N-acetylglucosamine deacetylase: BKK81_17540.
3. UDP-3-O-(3-hydroxytetradecanoyl)-D-glucosamine => UDP-2,3-bis(3-hydroxytetradecanoyl)glucosamine. UDP-3-O-(3-hydroxytetradecanoyl)-D-glucosamine + (3R)-3-Hydroxytetradecanoyl-[acyl-carrier protein] <=> UDP-2,3-bis(3-hydroxytetradecanoyl)glucosamine + Acyl-carrier protein (R04550, EC 2.3.1.191). Catalysed by UDP-3-O-[3-hydroxymyristoyl] glucosamine N-acyltransferase: BKK81_09785.
4. UDP-2,3-bis(3-hydroxytetradecanoyl)glucosamine => Lipid X. UDP-2,3-bis(3-hydroxytetradecanoyl)glucosamine + H2O <=> UMP + Lipid X (R04549, EC 3.6.1.54). Catalysed by UDP-2,3-diacylglucosamine hydrolase: BKK81_08950.
5. UDP-2,3-bis(3-hydroxytetradecanoyl)glucosamine + Lipid X => Lipid A disaccharide. UDP-2,3-bis(3-hydroxytetradecanoyl)glucosamine + Lipid X <=> UDP + Lipid A disaccharide (R04606, EC 2.4.1.182). Catalysed by lipid-A-disaccharide synthase: BKK81_09800.
6. Lipid A disaccharide => 2,3,2'3'-Tetrakis(3-hydroxytetradecanoyl)-D-glucosaminyl-1,6-beta-D-glucosamine 1,4'-bisphosphate. ATP + Lipid A disaccharide <=> ADP + 2,3,2'3'-Tetrakis(3-hydroxytetradecanoyl)-D-glucosaminyl-1,6-beta-D-glucosamine 1,4'-bisphosphate (R04657, EC 2.7.1.130). Catalysed by tetraacyldisaccharide 4'-kinase: BKK81_05695.
7. 2,3,2'3'-Tetrakis(3-hydroxytetradecanoyl)-D-glucosaminyl-1,6-beta-D-glucosamine 1,4'-bisphosphate => 3-Deoxy-D-manno-octulosonyl-lipid IV(A). 2,3,2'3'-Tetrakis(3-hydroxytetradecanoyl)-D-glucosaminyl-1,6-beta-D-glucosamine 1,4'-bisphosphate + CMP-3-deoxy-D-manno-octulosonate <=> 3-Deoxy-D-manno-octulosonyl-lipid IV(A) + CMP (R04658, EC 2.4.99.12). Catalysed by 3-deoxy-D-manno-octulosonic-acid transferase: BKK81_15950.
8. 3-Deoxy-D-manno-octulosonyl-lipid IV(A) => KDO2-lipid IVA. 3-Deoxy-D-manno-octulosonyl-lipid IV(A) + CMP-3-deoxy-D-manno-octulosonate <=> KDO2-lipid IVA + CMP (R05074, EC 2.4.99.13). Catalysed by 3-deoxy-D-manno-octulosonic-acid transferase: BKK81_15950.
9. KDO2-lipid IVA => Lauroyl-KDO2-lipid IV(A). Dodecanoyl-[acyl-carrier protein] + KDO2-lipid IVA <=> Lauroyl-KDO2-lipid IV(A) + Acyl-carrier protein (R05146, EC 2.3.1.241). Catalysed by Kdo2-lipid IVA lauroyltransferase/acyltransferase: BKK81_03495, BKK81_03500.
10. Lauroyl-KDO2-lipid IV(A) => KDO2-lipid A. Reaction R05075. No gene is listed for this step.

[Further reactions]
- Lipid IVB => Deacyl-lipid IVB. Lipid IVB + H2O <=> Deacyl-lipid IVB + (R)-3-Hydroxymyristic acid (R12198, EC 3.1.1.-). Catalysed by lipid A 3-O-deacylase: BKK81_03820.
- 2,3,2'3'-Tetrakis(3-hydroxytetradecanoyl)-D-glucosaminyl-1,6-beta-D-glucosamine 1,4'-bisphosphate => Deacyl-lipid IVA. 2,3,2'3'-Tetrakis(3-hydroxytetradecanoyl)-D-glucosaminyl-1,6-beta-D-glucosamine 1,4'-bisphosphate + H2O <=> Deacyl-lipid IVA + (R)-3-Hydroxymyristic acid (R12199, EC 3.1.1.-). Catalysed by lipid A 3-O-deacylase: BKK81_03820.
- KDO2-lipid A => (S)-2-Hydroxymyristate-modified lipid A. KDO2-lipid A + 2-Oxoglutarate + Oxygen <=> (S)-2-Hydroxymyristate-modified lipid A + Succinate + CO2 (R12210, EC 1.14.11.-). Catalysed by beta-hydroxylase: BKK81_07580.
- D-Arabinose 5-phosphate => 3-Deoxy-D-manno-octulosonate 8-phosphate. 3-Deoxy-D-manno-octulosonate 8-phosphate + Orthophosphate <=> Phosphoenolpyruvate + D-Arabinose 5-phosphate + H2O (R03254, EC 2.5.1.55). Catalysed by 2-dehydro-3-deoxyphosphooctonate aldolase (KDO 8-P synthase): BKK81_08750.
- 3-Deoxy-D-manno-octulosonate => CMP-3-deoxy-D-manno-octulosonate. CTP + 3-Deoxy-D-manno-octulosonate <=> Diphosphate + CMP-3-deoxy-D-manno-octulosonate (R03351, EC 2.7.7.38). Catalysed by 3-deoxy-manno-octulosonate cytidylyltransferase (CMP-KDO synthetase): BKK81_05685.
- Sedoheptulose 7-phosphate <=> D-glycero-beta-D-manno-Heptose 7-phosphate (R05645, EC 5.3.1.28). Catalysed by D-sedoheptulose 7-phosphate isomerase: BKK81_00915.
- D-glycero-beta-D-manno-Heptose 7-phosphate => D-glycero-beta-D-manno-Heptose 1,7-bisphosphate. ATP + D-glycero-beta-D-manno-Heptose 7-phosphate <=> ADP + D-glycero-beta-D-manno-Heptose 1,7-bisphosphate (R05646, EC 2.7.1.167). Catalysed by D-glycero-beta-D-manno-heptose-7-phosphate kinase: BKK81_07105.
- D-glycero-beta-D-manno-Heptose 1,7-bisphosphate => D-glycero-beta-D-manno-Heptose 1-phosphate. D-glycero-beta-D-manno-Heptose 1,7-bisphosphate + H2O <=> D-glycero-beta-D-manno-Heptose 1-phosphate + Orthophosphate (R05647, EC 3.1.3.82). Catalysed by D-glycero-D-manno-heptose 1,7-bisphosphate phosphatase: BKK81_04965.
- D-glycero-beta-D-manno-Heptose 1-phosphate => ADP-D-glycero-beta-D-manno-heptose. ATP + D-glycero-beta-D-manno-Heptose 1-phosphate <=> Diphosphate + ADP-D-glycero-beta-D-manno-heptose (R05644, EC 2.7.7.70). Catalysed by D-glycero-beta-D-manno-heptose 1-phosphate adenylyltransferase: BKK81_03060.
- ADP-D-glycero-beta-D-manno-heptose <=> ADP-L-glycero-beta-D-manno-heptose (R05176, EC 5.1.3.20). Catalysed by ADP-L-glycero-D-manno-heptose 6-epimerase: BKK81_07110.
- Sedoheptulose 7-phosphate <=> D-glycero-alpha-D-manno-Heptose 7-phosphate (R09769, EC 5.3.1.28). Catalysed by D-sedoheptulose 7-phosphate isomerase: BKK81_00915.
- D-glycero-alpha-D-manno-Heptose 1,7-bisphosphate => D-glycero-alpha-D-manno-Heptose 1-phosphate. D-glycero-alpha-D-manno-Heptose 1,7-bisphosphate + H2O <=> D-glycero-alpha-D-manno-Heptose 1-phosphate + Orthophosphate (R09771, EC 3.1.3.83). Catalysed by D-glycero-D-manno-heptose 1,7-bisphosphate phosphatase: BKK81_04965.
- Octadecanoyl-[acyl-carrier protein] + H. pylori KDO2-lipid IVA <=> Stearoyl-KDO2-lipid IVA + Acyl-carrier protein (R12193, EC 2.3.1.-). Catalysed by Kdo2-lipid IVA lauroyltransferase/acyltransferase: BKK81_03495, BKK81_03500.
- D-Arabinose 5-phosphate <=> D-Ribulose 5-phosphate (R01530, EC 5.3.1.13). Catalysed by arabinose-5-phosphate isomerase: BKK81_04330.
- 3-Deoxy-D-manno-octulosonyl-lipid IV(A) + CMP-3-deoxy-D-manno-octulosonate <=> Di[3-deoxy-D-manno-octulosonyl]-lipid IV(A) + CMP (R06285, EC 2.4.99.13). Catalysed by 3-deoxy-D-manno-octulosonic-acid transferase: BKK81_15950.

[Other genes on the map]
- BKK81_15955: lipopolysaccharide heptosyltransferase I [K02841; EC 2.4.99.23]
- BKK81_05430: lipopolysaccharide heptosyltransferase II [K02843; EC 2.4.99.24]
- BKK81_15155: hypothetical protein [K19353; EC 2.7.8.-]
- BKK81_07235: LPS core biosynthesis protein [K02849; EC 2.4.99.25]
- BKK81_07240: ligase [K02847; EC 2.4.99.26]
- BKK81_07250: polymerase [K02847; EC 2.4.99.26]
